# Protein modification > phosphorylation > CMGC protein kinase superfamily > protein kinase (DYRK)

Organism: Durio zibethinus
Source: MapMan bin assignment (PLAZA 5.0)

Genes assigned to this bin (9):
- Duzib084G1206
- Duzib177G0206
- Duzib114G0055
- Duzib128G0661
- Duzib248G1356
- Duzib106G0067
- Duzib128G0573
- Duzib068G0213
- Duzib205G0086

Identifier: 18.4.3.3
Parent bin: Protein modification > phosphorylation > CMGC protein kinase superfamily
